Luteipulveratus mongoliensis MN07-A0370
=======================================

Carbohydrate-active enzymes of this genome, by CAZy family (locus or protein name [GenBank protein]).
Taxonomy ID: 571913
Lineage: cellular organisms; Bacteria; Bacillati; Actinomycetota; Actinomycetes; Micrococcales; Dermacoccaceae; Luteipulveratus
Glycoside Hydrolases (GH) in 86 proteins; GlycosylTransferases (GT) in 40 proteins; Polysaccharide Lyases (PL) in 4 proteins; Carbohydrate Esterases (CE) in 6 proteins; Carbohydrate-Binding Modules (CBM) in 14 proteins

GH1
  VV02_05735 [AKU15483.1]
  VV02_05725 [AKU15481.1]
  VV02_19170 [AKU17470.1]
GH2
  VV02_19685 [AKU17543.1]
  VV02_23740 [AKU19253.1]
GH3
  VV02_00310 [AKU14675.1]
  VV02_12730 [AKU18890.1]
  VV02_14630 [AKU18944.1]
  VV02_09380 [AKU18781.1]
GH4
  VV02_00605 [AKU14723.1]
  VV02_06330 [AKU18687.1]
GH5
  VV02_12290 [AKU16465.1]
  VV02_19175 [AKU17471.1]
GH6
  VV02_24330 [AKU19273.1]
GH13
  VV02_07100 [AKU15672.1]
  VV02_07405 [AKU18727.1]
  VV02_18625 [AKU19087.1]
  VV02_15935 [AKU17000.1]
  VV02_19255 [AKU19108.1]
  VV02_19260 [AKU19109.1]
  VV02_08910 (fragment) [AKU18770.1]
GH15
  VV02_01020 [AKU18521.1]
  VV02_14515 [AKU16799.1]
GH16
  VV02_14950 [AKU16862.1]
GH18
  VV02_01890 [AKU14907.1]
  VV02_03985 [AKU15218.1]
GH19
  VV02_03175 [AKU15098.1]
  VV02_01895 [AKU18553.1]
GH20
  VV02_05350 [AKU15426.1]
  VV02_16605 [AKU17103.1]
  VV02_19080 [AKU19104.1]
  VV02_16670 [AKU17112.1]
GH25
  VV02_23640 [AKU18149.1]
GH27
  VV02_25770 [AKU18468.1]
GH27+CBM51
  VV02_19070 [AKU17455.1]
GH29
  VV02_06865 [AKU15637.1]
  VV02_16655 [AKU19014.1]
GH30
  VV02_13560 [AKU16655.1]
GH31
  VV02_21655 [AKU19178.1]
  VV02_03215 [AKU18594.1]
GH33
  VV02_07575 [AKU15742.1]
GH35
  VV02_04475 (fragment) [AKU15289.1]
  VV02_02335 [AKU18565.1]
GH36
  VV02_12205 [AKU16451.1]
GH38
  VV02_12315 [AKU16469.1]
  VV02_19540 [AKU17522.1]
GH43+CBM35
  VV02_20835 [AKU17719.1]
GH46
  VV02_22645 [AKU18006.1]
GH51
  VV02_18310 (fragment) [AKU17347.1]
  VV02_18315 (fragment) [AKU17348.1]
GH64
  VV02_23495 [AKU19239.1]
GH65
  VV02_13005 [AKU16563.1]
GH77
  VV02_18610 [AKU17391.1]
GH84
  VV02_00325 [AKU14678.1]
GH85
  VV02_12320 [AKU16470.1]
GH89+CBM108
  VV02_05215 [AKU15407.1]
GH92
  VV02_03330 [AKU15121.1]
GH95
  VV02_06310 [AKU15562.1]
  VV02_11770 [AKU18852.1]
GH101
  VV02_02330 [AKU14972.1]
GH109
  VV02_06030 [AKU18678.1]
GH116
  VV02_05335 (fragment) [AKU18658.1]
GH136
  VV02_16750 (fragment) [AKU17124.1]
  VV02_19065 (fragment) [AKU19103.1]
GH154
  VV02_06840 [AKU15635.1]
  VV02_06805 [AKU15629.1]
GH163
  VV02_18075 [AKU17312.1]
GH171
  VV02_22800 [AKU18029.1]
GH172
  VV02_16540 [AKU17093.1]
  VV02_12665 [AKU16514.1]
GH178
  VV02_03780 [AKU15185.1]
GH183
  VV02_06285 [AKU15558.1]
  VV02_20295 [AKU17634.1]
  VV02_06290 [AKU15559.1]
GH184
  VV02_11700 [AKU16373.1]
  VV02_20400 [AKU19149.1]
GHnc
  VV02_07580 [AKU15743.1]
  VV02_07460 [AKU15727.1]
  VV02_23780 [AKU19256.1]
  VV02_17790 [AKU17272.1]
GHnc+CBM50
  VV02_06125 [AKU18680.1]
GT1
  VV02_12065 [AKU16429.1]
  VV02_08095 [AKU15825.1]
  VV02_01310 [AKU14823.1]
GT2
  VV02_08820 (fragment) [AKU15933.1]
  VV02_08765 [AKU15922.1]
  VV02_08775 [AKU15924.1]
  VV02_10505 [AKU16192.1]
  VV02_14370 [AKU16778.1]
  VV02_10635 (fragment) [AKU18820.1]
  VV02_25805 [AKU18475.1]
  VV02_21390 [AKU19172.1]
  VV02_12560 [AKU18881.1]
  VV02_23255 [AKU18100.1]
  VV02_15805 [AKU16979.1]
  VV02_01870 [AKU18552.1]
  VV02_21930 [AKU19191.1]
GT4
  VV02_09935 [AKU16107.1]
  VV02_10035 [AKU16122.1]
  VV02_03335 [AKU15122.1]
  VV02_09625 [AKU16055.1]
  VV02_03770 [AKU15184.1]
  VV02_07265 [AKU15697.1]
  VV02_09940 [AKU16108.1]
  VV02_13815 [AKU16690.1]
  VV02_15090 [AKU18959.1]
  VV02_14790 [AKU16838.1]
  VV02_07045 [AKU18714.1]
  VV02_14375 [AKU16779.1]
GT20
  VV02_07440 [AKU15724.1]
GT28
  VV02_17375 [AKU17213.1]
GT35
  VV02_19250 [AKU17480.1]
GT39
  VV02_08605 [AKU18762.1]
GT51
  VV02_02595 [AKU18579.1]
GT119
  VV02_17380 [AKU17214.1]
  VV02_02010 [AKU14926.1]
GT133
  VV02_09930 [AKU16106.1]
GTnc
  VV02_10545 [AKU16198.1]
  VV02_10705 [AKU16222.1]
  VV02_08740 [AKU15919.1]
  VV02_08780 [AKU15925.1]
PL7
  VV02_03535 [AKU15153.1]
PL8
  VV02_06880 [AKU15639.1]
PL31
  VV02_12980 [AKU16561.1]
PLnc
  VV02_24320 [AKU18247.1]
CE1
  VV02_09690 [AKU16066.1]
CE4
  VV02_07895 [AKU18734.1]
  VV02_04890 [AKU18648.1]
CE9
  VV02_22180 (fragment) [AKU19198.1]
CE14
  VV02_09190 [AKU15990.1]
  VV02_20450 [AKU17661.1]
CBM13
  VV02_23710 [AKU19250.1]
CBM32
  VV02_24280 [AKU19272.1]
  VV02_05720 [AKU18667.1]
CBM32+GH92+CBMnc
  VV02_02985 [AKU18591.1]
CBM47+GH141
  VV02_06875 [AKU15638.1]
CBM48+GH13
  VV02_07105 [AKU15673.1]
  VV02_14880 [AKU16854.1]
  VV02_19155 [AKU17469.1]
CBM50
  VV02_10825 [AKU16240.1]